Organism: Saccharum spontaneum
Source: WildsugarcaneCyc enzyme list, placed on PMN pathways by enzyme name (computationally predicted pathway/genome database)

Steps:
1. acetyl-CoA + L-glutamate => N-acetyl-L-glutamate + coenzyme A + H+ (EC 2.3.1.1)
   enzyme: N-acetylglutamate synthase, encoded by SSPON.01G0007280-1P, SSPON.01G0024800-1A, SSPON.01G0040630-1B, SSPON.01G0024800-2B, SSPON.01G0013010-2B, SSPON.01G0007280-2C, SSPON.01G0007280-1A, SSPON.01G0013010-4D, SSPON.01G0013010-1A, SSPON.01G0013010-1P, SSPON.01G0013010-3C
2. N-acetyl-L-glutamate + ATP => N-acetylglutamyl-phosphate + ADP (EC 2.7.2.8)
   enzyme: acetylglutamate kinase, encoded by SSPON.05G0005820-1A, SSPON.05G0005820-2B, SSPON.05G0005820-3D
3. H+ + N-acetylglutamyl-phosphate + NADPH => N-acetyl-L-glutamate 5-semialdehyde + NADP+ + phosphate (EC 1.2.1.38)
   enzyme: N-acetylglutamylphosphate reductase, encoded by SSPON.01G0023480-1A, SSPON.01G0023480-2C, SSPON.01G0045300-2C, SSPON.01G0023480-3D, SSPON.01G0045300-1B
4. L-glutamate + N-acetyl-L-glutamate 5-semialdehyde <=> N-acetyl-L-ornithine + 2-oxoglutarate (EC 2.6.1.11)
   enzyme: N-acetylornithine aminotransferase, encoded by SSPON.07G0014250-1A, SSPON.07G0014250-2B, SSPON.07G0014250-3D
5. N-acetyl-L-ornithine + H2O => L-ornithine + acetate (EC 3.5.1.16)
   enzyme: acetylornithine deacetylase, encoded by SSPON.04G0005910-3D, SSPON.04G0005910-1A, SSPON.04G0005910-2B

Genes (25): SSPON.01G0007280-1P, SSPON.01G0024800-1A, SSPON.01G0040630-1B, SSPON.01G0024800-2B, SSPON.01G0013010-2B, SSPON.01G0007280-2C, SSPON.01G0007280-1A, SSPON.01G0013010-4D, SSPON.01G0013010-1A, SSPON.01G0013010-1P, SSPON.01G0013010-3C, SSPON.05G0005820-1A, SSPON.05G0005820-2B, SSPON.05G0005820-3D, SSPON.01G0023480-1A, SSPON.01G0023480-2C, SSPON.01G0045300-2C, SSPON.01G0023480-3D, SSPON.01G0045300-1B, SSPON.07G0014250-1A, SSPON.07G0014250-2B, SSPON.07G0014250-3D, SSPON.04G0005910-3D, SSPON.04G0005910-1A, SSPON.04G0005910-2B

The pathway described above is: L-ornithine biosynthesis I

Identifier: GLUTORN-PWY
Pathway class: L-Ornithine Biosynthesis
Part of: L-arginine biosynthesis I (via L-ornithine)
Evidence in the reference record: experimental

Summary (from the reference record of this pathway):
The non-protein amino acid ornithine is an important precursor involved in the biosynthesis of several compounds including arginine and proline, and polyamines. In plants ornithine is believed to be synthesized from glutamate via acetylated intermediates [PMID 16122935]. Two alternative routes have been proposed, the liner pathway (depicted here), and the cyclic pathway (arginine biosynthesis II (acetyl cycle)). In the linear pathway, acetylornithine deacetylase (NAOD) is required for releasing ornithine from acetylornithine in the last step. NAOD activity has not been reported in plants however putative acetylornithine deacetlyase coding genes exist in plants [PMID 16122935].
